UMP biosynthesis via salvage pathway in Halorubrum aquaticum

Class: Pyrimidine metabolism. Proteins placed by automatic annotation (unreviewed entries).

Sub-pathway: UMP from uracil
Step 1 of 1: uracil phosphoribosyltransferase (EC 2.4.2.9). Genes: upp (SAMN04488066_1222, A0A1I3CF68)
  UMP + diphosphate = 5-phospho-alpha-D-ribose 1-diphosphate + uracil [RHEA:13017]

Sub-pathway: UMP from uridine
Step 1 of 1: uridine/cytidine kinase (EC 2.7.1.48). Genes: udk (SAMN04488066_10255, A0A1I2ZFX9)
  cytidine + ATP = CMP + ADP + H(+) [RHEA:24674]
  uridine + ATP = UMP + ADP + H(+) [RHEA:16825]
